Organism: Mus musculus
Source: Rat Genome Database disease ontology annotations
Evidence codes: ISO sequence orthology

Genes annotated directly (1):
- Dzip1 (DAZ interacting protein 1): ISO from CTD; ISO from OMIM

Disease: Myxomatous Mitral Valve Prolapse 3
Identifier: DOID:9007938
Synonyms: MITRAL VALVE PROLAPSE 3; MMVP3; MVP3
Parent terms: is a mitral valve prolapse
